Organism: Actinacidiphila oryziradicis. Proteins placed by automatic annotation (unreviewed entries).

Sub-pathway: malonyl-CoA from acetyl-CoA
Step 1 of 1: acetyl-CoA carboxytransferase (EC 2.1.3.15). Genes: accD (FCI23_30895, A0A4U0SBB1), accA (FCI23_12710, A0A4U0SN23)
  N(6)-carboxybiotinyl-L-lysyl-[protein] + acetyl-CoA = N(6)-biotinyl-L-lysyl-[protein] + malonyl-CoA [RHEA:54728]

Pathway: malonyl-CoA biosynthesis (lipid metabolism) in Actinacidiphila oryziradicis.
